KCNA3: predicted functional interactions
Reactome functional interaction network. Organism: Homo sapiens.

KCNA3 has a predicted functional interaction (classifier score) with KCNA1 (0.92), KCNA2 (0.96), KCNA4 (0.94), KCNA5 (0.90), KCNA6 (0.96), KCNB1 (0.89), KCNB2 (0.89), KCNC1 (0.89), KCNC4 (0.97), KCND1 (0.88), KCND3 (0.89), KCNE4 (0.97), KCNF1 (0.89), KCNG1 (0.89), KCNG2 (0.89), KCNG3 (0.89), KCNG4 (0.89), KCNS2 (0.89), KCNS3 (0.89), KCNV2 (0.89).